Chorismate biosynthesis in Acetanaerobacterium elongatum

Class: Metabolic intermediate biosynthesis. Proteins placed by automatic annotation (unreviewed entries).

Sub-pathway: chorismate from D-erythrose 4-phosphate and phosphoenolpyruvate
Step 2 of 7: 3-dehydroquinate synthase (EC 4.2.3.4). Genes: aroB (SAMN05192585_1353, A0A1H0EP55)
  7-phospho-2-dehydro-3-deoxy-D-arabino-heptonate = 3-dehydroquinate + phosphate [RHEA:21968]
Step 3 of 7: 3-dehydroquinate dehydratase (EC 4.2.1.10). Genes: aroQ (SAMN05192585_12932, A0A1H0DN51)
  3-dehydroquinate = 3-dehydroshikimate + H2O [RHEA:21096]
Step 4 of 7: shikimate dehydrogenase (NADP(+)) (EC 1.1.1.25). Genes: aroE (SAMN05192585_1128, A0A1G9YZ17)
  shikimate + NADP(+) = 3-dehydroshikimate + NADPH + H(+) [RHEA:17737]
Step 5 of 7: shikimate kinase (EC 2.7.1.71). Genes: aroK (SAMN05192585_1129, A0A1G9YYJ6)
  shikimate + ATP = 3-phosphoshikimate + ADP + H(+) [RHEA:13121]
Step 6 of 7: 3-phosphoshikimate 1-carboxyvinyltransferase (EC 2.5.1.19). Genes: aroA (SAMN05192585_1354, A0A1H0EPI3)
  3-phosphoshikimate + phosphoenolpyruvate = 5-O-(1-carboxyvinyl)-3-phosphoshikimate + phosphate [RHEA:21256]
Step 7 of 7: chorismate synthase (EC 4.2.3.5). Genes: aroC (SAMN05192585_1355, A0A1H0EPL1)
  5-O-(1-carboxyvinyl)-3-phosphoshikimate = chorismate + phosphate [RHEA:21020]
